Organism: Danio rerio

Inferred computationally, by protein orthology, from the curated human pathway; names of forms and residue numbers follow that pathway's proteins.

Steps (the source gives no order):

Reaction 1: SGK phosphorylates SRF
Inputs: srfa + ATP
Outputs: ADP + phospho-srfa
Takes place in: nucleoplasm
Catalyst: p-T256,S422-SGK1 (sgk1), protein serine/threonine kinase activity (EC 2.7.11.-)
Where:
  phospho-srfa: with O-phospho-L-serine at 103
  p-T256,S422-SGK1 (sgk1): with O-phospho-L-serine at 422, O-phospho-L-threonine at 256
Evidence (PubMed): 22053691, 15733869, 18088355

Reaction 2: NAB2 and CHD4 bind and repress EGR-mediated RRAD gene expression
Inputs: RRAD gene:EGR2 + chd4b + NAB2
Outputs: RRAD gene:EGR2:NAB2:CHD4
Takes place in: nucleoplasm
Where:
  RRAD gene:EGR2 = complex of Ghost homologue of RRAD gene, egr2b
  RRAD gene:EGR2:NAB2:CHD4 = complex of Ghost homologue of RRAD gene, egr2b, NAB2, chd4b
Evidence (PubMed): 18456662, 11956230, 15161978, 9418898, 19926875, 15102911, 10611312, 16574654, 8668170, 18056528

Reaction 3: SGK phosphorylates CREB1
Inputs: creb1b + ATP
Outputs: ADP + phospho-creb1b
Takes place in: nucleoplasm
Catalyst: p-T256,S422-SGK1 (sgk1), protein serine/threonine kinase activity (EC 2.7.11.-)
Where:
  phospho-creb1b: with O-phospho-L-serine at 133
Evidence (PubMed): 2052361, 7608156, 15733869, 18088355, 10826704

Participating genes (6): chd4b, creb1b, egr2b, nab2, sgk1, srfa

These steps make up the pathway: NGF-stimulated transcription
Reactome R-DRE-9031628

Part of: Nuclear Events (kinase and transcription factor activation)

Evidence (PubMed): 18558867, 2181374, 25468936